Fatty acid activation (cytosolic) in Homo sapiens (part 3 of 5)
Subsystem of ecHumanGEM_batch (ecModels, model), a genome-scale metabolic model of Homo sapiens. It holds 1286 reactions and 17 genes.

- 4.6296e-05 prot_Q5FVE4 + pmet_HMR_0283_REV → AMP + eicosanoyl-CoA + PPi in the cytosol. (reversible) (No4), encoded by ACSBG2.
- 4.6296e-05 prot_O14975 + pmet_HMR_0283_REV → AMP + eicosanoyl-CoA + PPi in the cytosol. (reversible) (No5), encoded by SLC27A2.
- 4.6296e-05 prot_P33121 + pmet_HMR_0283_REV → AMP + eicosanoyl-CoA + PPi in the cytosol. (reversible) (No6), encoded by ACSL1.
- 4.6296e-05 prot_Q9UKU0 + pmet_HMR_0283_REV → AMP + eicosanoyl-CoA + PPi in the cytosol. (reversible) (No7), encoded by ACSL6.
- 4.6296e-05 prot_Q9ULC5 + pmet_HMR_0283_REV → AMP + eicosanoyl-CoA + PPi in the cytosol. (reversible) (No8), encoded by ACSL5.
- 4.6296e-05 prot_A0A087WXM9 + pmet_HMR_0283_REV → AMP + eicosanoyl-CoA + PPi in the cytosol. (reversible) (No9), encoded by MEIKIN.
- 4.6296e-05 prot_Q96GR2 + pmet_HMR_0283 → ATP + CoA + eicosanoate in the cytosol. (No2), encoded by ACSBG1.
- 4.6296e-05 prot_O95573 + pmet_HMR_0283 → ATP + CoA + eicosanoate in the cytosol. (No3), encoded by ACSL3.
- 4.6296e-05 prot_Q5FVE4 + pmet_HMR_0283 → ATP + CoA + eicosanoate in the cytosol. (No4), encoded by ACSBG2.
- 4.6296e-05 prot_O14975 + pmet_HMR_0283 → ATP + CoA + eicosanoate in the cytosol. (No5), encoded by SLC27A2.
- 4.6296e-05 prot_P33121 + pmet_HMR_0283 → ATP + CoA + eicosanoate in the cytosol. (No6), encoded by ACSL1.
- 4.6296e-05 prot_Q9UKU0 + pmet_HMR_0283 → ATP + CoA + eicosanoate in the cytosol. (No7), encoded by ACSL6.
- 4.6296e-05 prot_Q9ULC5 + pmet_HMR_0283 → ATP + CoA + eicosanoate in the cytosol. (No8), encoded by ACSL5.
- 4.6296e-05 prot_A0A087WXM9 + pmet_HMR_0283 → ATP + CoA + eicosanoate in the cytosol. (No9), encoded by MEIKIN.
- (13Z)-eicosenoic acid + ATP + CoA → pmet_HMR_0289 in the cytosol. (arm), encoded by ACSL4 or ACSBG1 or ACSL3 or ACSBG2 or SLC27A2 or ACSL1 or ACSL6 or ACSL5 or MEIKIN.
- 4.6296e-05 prot_O60488 + pmet_HMR_0289 → (13Z)-eicosenoyl-CoA + AMP + PPi in the cytosol. (No1), encoded by ACSL4.
- (13Z)-eicosenoyl-CoA + AMP + PPi → pmet_HMR_0289_REV in the cytosol. (reversible) (arm), encoded by ACSL4 or ACSBG1 or ACSL3 or ACSBG2 or SLC27A2 or ACSL1 or ACSL6 or ACSL5 or MEIKIN.
- 4.6296e-05 prot_O60488 + pmet_HMR_0289_REV → (13Z)-eicosenoic acid + ATP + CoA in the cytosol. (reversible) (No1), encoded by ACSL4.
- 4.6296e-05 prot_Q96GR2 + pmet_HMR_0289_REV → (13Z)-eicosenoic acid + ATP + CoA in the cytosol. (reversible) (No2), encoded by ACSBG1.
- 4.6296e-05 prot_O95573 + pmet_HMR_0289_REV → (13Z)-eicosenoic acid + ATP + CoA in the cytosol. (reversible) (No3), encoded by ACSL3.
- 4.6296e-05 prot_Q5FVE4 + pmet_HMR_0289_REV → (13Z)-eicosenoic acid + ATP + CoA in the cytosol. (reversible) (No4), encoded by ACSBG2.
- 4.6296e-05 prot_O14975 + pmet_HMR_0289_REV → (13Z)-eicosenoic acid + ATP + CoA in the cytosol. (reversible) (No5), encoded by SLC27A2.
- 4.6296e-05 prot_P33121 + pmet_HMR_0289_REV → (13Z)-eicosenoic acid + ATP + CoA in the cytosol. (reversible) (No6), encoded by ACSL1.
- 4.6296e-05 prot_Q9UKU0 + pmet_HMR_0289_REV → (13Z)-eicosenoic acid + ATP + CoA in the cytosol. (reversible) (No7), encoded by ACSL6.
- 4.6296e-05 prot_Q9ULC5 + pmet_HMR_0289_REV → (13Z)-eicosenoic acid + ATP + CoA in the cytosol. (reversible) (No8), encoded by ACSL5.
- 4.6296e-05 prot_A0A087WXM9 + pmet_HMR_0289_REV → (13Z)-eicosenoic acid + ATP + CoA in the cytosol. (reversible) (No9), encoded by MEIKIN.
- 4.6296e-05 prot_Q96GR2 + pmet_HMR_0289 → (13Z)-eicosenoyl-CoA + AMP + PPi in the cytosol. (No2), encoded by ACSBG1.
- 4.6296e-05 prot_O95573 + pmet_HMR_0289 → (13Z)-eicosenoyl-CoA + AMP + PPi in the cytosol. (No3), encoded by ACSL3.
- 4.6296e-05 prot_Q5FVE4 + pmet_HMR_0289 → (13Z)-eicosenoyl-CoA + AMP + PPi in the cytosol. (No4), encoded by ACSBG2.
- 4.6296e-05 prot_O14975 + pmet_HMR_0289 → (13Z)-eicosenoyl-CoA + AMP + PPi in the cytosol. (No5), encoded by SLC27A2.
- 4.6296e-05 prot_P33121 + pmet_HMR_0289 → (13Z)-eicosenoyl-CoA + AMP + PPi in the cytosol. (No6), encoded by ACSL1.
- 4.6296e-05 prot_Q9UKU0 + pmet_HMR_0289 → (13Z)-eicosenoyl-CoA + AMP + PPi in the cytosol. (No7), encoded by ACSL6.
- 4.6296e-05 prot_Q9ULC5 + pmet_HMR_0289 → (13Z)-eicosenoyl-CoA + AMP + PPi in the cytosol. (No8), encoded by ACSL5.
- 4.6296e-05 prot_A0A087WXM9 + pmet_HMR_0289 → (13Z)-eicosenoyl-CoA + AMP + PPi in the cytosol. (No9), encoded by MEIKIN.
- (11Z)-eicosenoyl-CoA + AMP + PPi → pmet_HMR_0293 in the cytosol. (arm), encoded by ACSL4 or ACSBG1 or ACSL3 or ACSBG2 or SLC27A2 or ACSL1 or ACSL6 or ACSL5 or MEIKIN.
- 4.6296e-05 prot_O60488 + pmet_HMR_0293 → ATP + cis-gondoic acid + CoA in the cytosol. (No1), encoded by ACSL4.
- ATP + cis-gondoic acid + CoA → pmet_HMR_0293_REV in the cytosol. (reversible) (arm), encoded by ACSL4 or ACSBG1 or ACSL3 or ACSBG2 or SLC27A2 or ACSL1 or ACSL6 or ACSL5 or MEIKIN.
- 4.6296e-05 prot_O60488 + pmet_HMR_0293_REV → (11Z)-eicosenoyl-CoA + AMP + PPi in the cytosol. (reversible) (No1), encoded by ACSL4.
- 4.6296e-05 prot_Q96GR2 + pmet_HMR_0293_REV → (11Z)-eicosenoyl-CoA + AMP + PPi in the cytosol. (reversible) (No2), encoded by ACSBG1.
- 4.6296e-05 prot_O95573 + pmet_HMR_0293_REV → (11Z)-eicosenoyl-CoA + AMP + PPi in the cytosol. (reversible) (No3), encoded by ACSL3.
- 4.6296e-05 prot_Q5FVE4 + pmet_HMR_0293_REV → (11Z)-eicosenoyl-CoA + AMP + PPi in the cytosol. (reversible) (No4), encoded by ACSBG2.
- 4.6296e-05 prot_O14975 + pmet_HMR_0293_REV → (11Z)-eicosenoyl-CoA + AMP + PPi in the cytosol. (reversible) (No5), encoded by SLC27A2.
- 4.6296e-05 prot_P33121 + pmet_HMR_0293_REV → (11Z)-eicosenoyl-CoA + AMP + PPi in the cytosol. (reversible) (No6), encoded by ACSL1.
- 4.6296e-05 prot_Q9UKU0 + pmet_HMR_0293_REV → (11Z)-eicosenoyl-CoA + AMP + PPi in the cytosol. (reversible) (No7), encoded by ACSL6.
- 4.6296e-05 prot_Q9ULC5 + pmet_HMR_0293_REV → (11Z)-eicosenoyl-CoA + AMP + PPi in the cytosol. (reversible) (No8), encoded by ACSL5.
- 4.6296e-05 prot_A0A087WXM9 + pmet_HMR_0293_REV → (11Z)-eicosenoyl-CoA + AMP + PPi in the cytosol. (reversible) (No9), encoded by MEIKIN.
- 4.6296e-05 prot_Q96GR2 + pmet_HMR_0293 → ATP + cis-gondoic acid + CoA in the cytosol. (No2), encoded by ACSBG1.
- 4.6296e-05 prot_O95573 + pmet_HMR_0293 → ATP + cis-gondoic acid + CoA in the cytosol. (No3), encoded by ACSL3.
- 4.6296e-05 prot_Q5FVE4 + pmet_HMR_0293 → ATP + cis-gondoic acid + CoA in the cytosol. (No4), encoded by ACSBG2.
- 4.6296e-05 prot_O14975 + pmet_HMR_0293 → ATP + cis-gondoic acid + CoA in the cytosol. (No5), encoded by SLC27A2.
- 4.6296e-05 prot_P33121 + pmet_HMR_0293 → ATP + cis-gondoic acid + CoA in the cytosol. (No6), encoded by ACSL1.
- 4.6296e-05 prot_Q9UKU0 + pmet_HMR_0293 → ATP + cis-gondoic acid + CoA in the cytosol. (No7), encoded by ACSL6.
- 4.6296e-05 prot_Q9ULC5 + pmet_HMR_0293 → ATP + cis-gondoic acid + CoA in the cytosol. (No8), encoded by ACSL5.
- 4.6296e-05 prot_A0A087WXM9 + pmet_HMR_0293 → ATP + cis-gondoic acid + CoA in the cytosol. (No9), encoded by MEIKIN.
- 9-eicosenoic acid + ATP + CoA → pmet_HMR_0297 in the cytosol. (arm), encoded by ACSL4 or ACSBG1 or ACSL3 or ACSBG2 or SLC27A2 or ACSL1 or ACSL6 or ACSL5 or MEIKIN.
- 4.6296e-05 prot_O60488 + pmet_HMR_0297 → 9-eicosenoyl-CoA + AMP + PPi in the cytosol. (No1), encoded by ACSL4.
- 9-eicosenoyl-CoA + AMP + PPi → pmet_HMR_0297_REV in the cytosol. (reversible) (arm), encoded by ACSL4 or ACSBG1 or ACSL3 or ACSBG2 or SLC27A2 or ACSL1 or ACSL6 or ACSL5 or MEIKIN.
- 4.6296e-05 prot_O60488 + pmet_HMR_0297_REV → 9-eicosenoic acid + ATP + CoA in the cytosol. (reversible) (No1), encoded by ACSL4.
- 4.6296e-05 prot_Q96GR2 + pmet_HMR_0297_REV → 9-eicosenoic acid + ATP + CoA in the cytosol. (reversible) (No2), encoded by ACSBG1.
- 4.6296e-05 prot_O95573 + pmet_HMR_0297_REV → 9-eicosenoic acid + ATP + CoA in the cytosol. (reversible) (No3), encoded by ACSL3.
- 4.6296e-05 prot_Q5FVE4 + pmet_HMR_0297_REV → 9-eicosenoic acid + ATP + CoA in the cytosol. (reversible) (No4), encoded by ACSBG2.
- 4.6296e-05 prot_O14975 + pmet_HMR_0297_REV → 9-eicosenoic acid + ATP + CoA in the cytosol. (reversible) (No5), encoded by SLC27A2.
- 4.6296e-05 prot_P33121 + pmet_HMR_0297_REV → 9-eicosenoic acid + ATP + CoA in the cytosol. (reversible) (No6), encoded by ACSL1.
- 4.6296e-05 prot_Q9UKU0 + pmet_HMR_0297_REV → 9-eicosenoic acid + ATP + CoA in the cytosol. (reversible) (No7), encoded by ACSL6.
- 4.6296e-05 prot_Q9ULC5 + pmet_HMR_0297_REV → 9-eicosenoic acid + ATP + CoA in the cytosol. (reversible) (No8), encoded by ACSL5.
- 4.6296e-05 prot_A0A087WXM9 + pmet_HMR_0297_REV → 9-eicosenoic acid + ATP + CoA in the cytosol. (reversible) (No9), encoded by MEIKIN.
- 4.6296e-05 prot_Q96GR2 + pmet_HMR_0297 → 9-eicosenoyl-CoA + AMP + PPi in the cytosol. (No2), encoded by ACSBG1.
- 4.6296e-05 prot_O95573 + pmet_HMR_0297 → 9-eicosenoyl-CoA + AMP + PPi in the cytosol. (No3), encoded by ACSL3.
- 4.6296e-05 prot_Q5FVE4 + pmet_HMR_0297 → 9-eicosenoyl-CoA + AMP + PPi in the cytosol. (No4), encoded by ACSBG2.
- 4.6296e-05 prot_O14975 + pmet_HMR_0297 → 9-eicosenoyl-CoA + AMP + PPi in the cytosol. (No5), encoded by SLC27A2.
- 4.6296e-05 prot_P33121 + pmet_HMR_0297 → 9-eicosenoyl-CoA + AMP + PPi in the cytosol. (No6), encoded by ACSL1.
- 4.6296e-05 prot_Q9UKU0 + pmet_HMR_0297 → 9-eicosenoyl-CoA + AMP + PPi in the cytosol. (No7), encoded by ACSL6.
- 4.6296e-05 prot_Q9ULC5 + pmet_HMR_0297 → 9-eicosenoyl-CoA + AMP + PPi in the cytosol. (No8), encoded by ACSL5.
- 4.6296e-05 prot_A0A087WXM9 + pmet_HMR_0297 → 9-eicosenoyl-CoA + AMP + PPi in the cytosol. (No9), encoded by MEIKIN.
- (8Z,11Z)-eicosadienoyl-CoA + AMP + PPi → pmet_HMR_0301 in the cytosol. (arm), encoded by ACSL4 or ACSBG1 or ACSL3 or ACSBG2 or SLC27A2 or ACSL1 or ACSL6 or ACSL5 or MEIKIN.
- 4.6296e-05 prot_O60488 + pmet_HMR_0301 → 8,11-eicosadienoic acid + ATP + CoA in the cytosol. (No1), encoded by ACSL4.
- 8,11-eicosadienoic acid + ATP + CoA → pmet_HMR_0301_REV in the cytosol. (reversible) (arm), encoded by ACSL4 or ACSBG1 or ACSL3 or ACSBG2 or SLC27A2 or ACSL1 or ACSL6 or ACSL5 or MEIKIN.
- 4.6296e-05 prot_O60488 + pmet_HMR_0301_REV → (8Z,11Z)-eicosadienoyl-CoA + AMP + PPi in the cytosol. (reversible) (No1), encoded by ACSL4.
- 4.6296e-05 prot_Q96GR2 + pmet_HMR_0301_REV → (8Z,11Z)-eicosadienoyl-CoA + AMP + PPi in the cytosol. (reversible) (No2), encoded by ACSBG1.
- 4.6296e-05 prot_O95573 + pmet_HMR_0301_REV → (8Z,11Z)-eicosadienoyl-CoA + AMP + PPi in the cytosol. (reversible) (No3), encoded by ACSL3.
- 4.6296e-05 prot_Q5FVE4 + pmet_HMR_0301_REV → (8Z,11Z)-eicosadienoyl-CoA + AMP + PPi in the cytosol. (reversible) (No4), encoded by ACSBG2.
- 4.6296e-05 prot_O14975 + pmet_HMR_0301_REV → (8Z,11Z)-eicosadienoyl-CoA + AMP + PPi in the cytosol. (reversible) (No5), encoded by SLC27A2.
- 4.6296e-05 prot_P33121 + pmet_HMR_0301_REV → (8Z,11Z)-eicosadienoyl-CoA + AMP + PPi in the cytosol. (reversible) (No6), encoded by ACSL1.
- 4.6296e-05 prot_Q9UKU0 + pmet_HMR_0301_REV → (8Z,11Z)-eicosadienoyl-CoA + AMP + PPi in the cytosol. (reversible) (No7), encoded by ACSL6.
- 4.6296e-05 prot_Q9ULC5 + pmet_HMR_0301_REV → (8Z,11Z)-eicosadienoyl-CoA + AMP + PPi in the cytosol. (reversible) (No8), encoded by ACSL5.
- 4.6296e-05 prot_A0A087WXM9 + pmet_HMR_0301_REV → (8Z,11Z)-eicosadienoyl-CoA + AMP + PPi in the cytosol. (reversible) (No9), encoded by MEIKIN.
- 4.6296e-05 prot_Q96GR2 + pmet_HMR_0301 → 8,11-eicosadienoic acid + ATP + CoA in the cytosol. (No2), encoded by ACSBG1.
- 4.6296e-05 prot_O95573 + pmet_HMR_0301 → 8,11-eicosadienoic acid + ATP + CoA in the cytosol. (No3), encoded by ACSL3.
- 4.6296e-05 prot_Q5FVE4 + pmet_HMR_0301 → 8,11-eicosadienoic acid + ATP + CoA in the cytosol. (No4), encoded by ACSBG2.
- 4.6296e-05 prot_O14975 + pmet_HMR_0301 → 8,11-eicosadienoic acid + ATP + CoA in the cytosol. (No5), encoded by SLC27A2.
- 4.6296e-05 prot_P33121 + pmet_HMR_0301 → 8,11-eicosadienoic acid + ATP + CoA in the cytosol. (No6), encoded by ACSL1.
- 4.6296e-05 prot_Q9UKU0 + pmet_HMR_0301 → 8,11-eicosadienoic acid + ATP + CoA in the cytosol. (No7), encoded by ACSL6.
- 4.6296e-05 prot_Q9ULC5 + pmet_HMR_0301 → 8,11-eicosadienoic acid + ATP + CoA in the cytosol. (No8), encoded by ACSL5.
- 4.6296e-05 prot_A0A087WXM9 + pmet_HMR_0301 → 8,11-eicosadienoic acid + ATP + CoA in the cytosol. (No9), encoded by MEIKIN.
- (5Z,8Z,11Z)-eicosatrienoyl-CoA + AMP + PPi → pmet_HMR_0305 in the cytosol. (arm), encoded by ACSL4 or ACSBG1 or ACSL3 or ACSBG2 or SLC27A2 or ACSL1 or ACSL6 or ACSL5 or MEIKIN.
- 4.6296e-05 prot_O60488 + pmet_HMR_0305 → ATP + CoA + mead acid in the cytosol. (No1), encoded by ACSL4.
- ATP + CoA + mead acid → pmet_HMR_0305_REV in the cytosol. (reversible) (arm), encoded by ACSL4 or ACSBG1 or ACSL3 or ACSBG2 or SLC27A2 or ACSL1 or ACSL6 or ACSL5 or MEIKIN.
- 4.6296e-05 prot_O60488 + pmet_HMR_0305_REV → (5Z,8Z,11Z)-eicosatrienoyl-CoA + AMP + PPi in the cytosol. (reversible) (No1), encoded by ACSL4.
- 4.6296e-05 prot_Q96GR2 + pmet_HMR_0305_REV → (5Z,8Z,11Z)-eicosatrienoyl-CoA + AMP + PPi in the cytosol. (reversible) (No2), encoded by ACSBG1.
- 4.6296e-05 prot_O95573 + pmet_HMR_0305_REV → (5Z,8Z,11Z)-eicosatrienoyl-CoA + AMP + PPi in the cytosol. (reversible) (No3), encoded by ACSL3.
- 4.6296e-05 prot_Q5FVE4 + pmet_HMR_0305_REV → (5Z,8Z,11Z)-eicosatrienoyl-CoA + AMP + PPi in the cytosol. (reversible) (No4), encoded by ACSBG2.
- 4.6296e-05 prot_O14975 + pmet_HMR_0305_REV → (5Z,8Z,11Z)-eicosatrienoyl-CoA + AMP + PPi in the cytosol. (reversible) (No5), encoded by SLC27A2.
- 4.6296e-05 prot_P33121 + pmet_HMR_0305_REV → (5Z,8Z,11Z)-eicosatrienoyl-CoA + AMP + PPi in the cytosol. (reversible) (No6), encoded by ACSL1.
- 4.6296e-05 prot_Q9UKU0 + pmet_HMR_0305_REV → (5Z,8Z,11Z)-eicosatrienoyl-CoA + AMP + PPi in the cytosol. (reversible) (No7), encoded by ACSL6.
- 4.6296e-05 prot_Q9ULC5 + pmet_HMR_0305_REV → (5Z,8Z,11Z)-eicosatrienoyl-CoA + AMP + PPi in the cytosol. (reversible) (No8), encoded by ACSL5.
- 4.6296e-05 prot_A0A087WXM9 + pmet_HMR_0305_REV → (5Z,8Z,11Z)-eicosatrienoyl-CoA + AMP + PPi in the cytosol. (reversible) (No9), encoded by MEIKIN.
- 4.6296e-05 prot_Q96GR2 + pmet_HMR_0305 → ATP + CoA + mead acid in the cytosol. (No2), encoded by ACSBG1.
- 4.6296e-05 prot_O95573 + pmet_HMR_0305 → ATP + CoA + mead acid in the cytosol. (No3), encoded by ACSL3.
- 4.6296e-05 prot_Q5FVE4 + pmet_HMR_0305 → ATP + CoA + mead acid in the cytosol. (No4), encoded by ACSBG2.
- 4.6296e-05 prot_O14975 + pmet_HMR_0305 → ATP + CoA + mead acid in the cytosol. (No5), encoded by SLC27A2.
- 4.6296e-05 prot_P33121 + pmet_HMR_0305 → ATP + CoA + mead acid in the cytosol. (No6), encoded by ACSL1.
- 4.6296e-05 prot_Q9UKU0 + pmet_HMR_0305 → ATP + CoA + mead acid in the cytosol. (No7), encoded by ACSL6.
- 4.6296e-05 prot_Q9ULC5 + pmet_HMR_0305 → ATP + CoA + mead acid in the cytosol. (No8), encoded by ACSL5.
- 4.6296e-05 prot_A0A087WXM9 + pmet_HMR_0305 → ATP + CoA + mead acid in the cytosol. (No9), encoded by MEIKIN.
- AMP + heneicosanoyl-CoA + PPi → pmet_HMR_0309 in the cytosol. (arm), encoded by ACSL4 or ACSBG1 or ACSL3 or ACSBG2 or SLC27A2 or ACSL1 or ACSL6 or ACSL5 or MEIKIN.
- 4.6296e-05 prot_O60488 + pmet_HMR_0309 → ATP + CoA + henicosanoic acid in the cytosol. (No1), encoded by ACSL4.
- ATP + CoA + henicosanoic acid → pmet_HMR_0309_REV in the cytosol. (reversible) (arm), encoded by ACSL4 or ACSBG1 or ACSL3 or ACSBG2 or SLC27A2 or ACSL1 or ACSL6 or ACSL5 or MEIKIN.
- 4.6296e-05 prot_O60488 + pmet_HMR_0309_REV → AMP + heneicosanoyl-CoA + PPi in the cytosol. (reversible) (No1), encoded by ACSL4.
- 4.6296e-05 prot_Q96GR2 + pmet_HMR_0309_REV → AMP + heneicosanoyl-CoA + PPi in the cytosol. (reversible) (No2), encoded by ACSBG1.
- 4.6296e-05 prot_O95573 + pmet_HMR_0309_REV → AMP + heneicosanoyl-CoA + PPi in the cytosol. (reversible) (No3), encoded by ACSL3.
- 4.6296e-05 prot_Q5FVE4 + pmet_HMR_0309_REV → AMP + heneicosanoyl-CoA + PPi in the cytosol. (reversible) (No4), encoded by ACSBG2.
- 4.6296e-05 prot_O14975 + pmet_HMR_0309_REV → AMP + heneicosanoyl-CoA + PPi in the cytosol. (reversible) (No5), encoded by SLC27A2.
- 4.6296e-05 prot_P33121 + pmet_HMR_0309_REV → AMP + heneicosanoyl-CoA + PPi in the cytosol. (reversible) (No6), encoded by ACSL1.
- 4.6296e-05 prot_Q9UKU0 + pmet_HMR_0309_REV → AMP + heneicosanoyl-CoA + PPi in the cytosol. (reversible) (No7), encoded by ACSL6.
- 4.6296e-05 prot_Q9ULC5 + pmet_HMR_0309_REV → AMP + heneicosanoyl-CoA + PPi in the cytosol. (reversible) (No8), encoded by ACSL5.
- 4.6296e-05 prot_A0A087WXM9 + pmet_HMR_0309_REV → AMP + heneicosanoyl-CoA + PPi in the cytosol. (reversible) (No9), encoded by MEIKIN.
- 4.6296e-05 prot_Q96GR2 + pmet_HMR_0309 → ATP + CoA + henicosanoic acid in the cytosol. (No2), encoded by ACSBG1.
- 4.6296e-05 prot_O95573 + pmet_HMR_0309 → ATP + CoA + henicosanoic acid in the cytosol. (No3), encoded by ACSL3.
- 4.6296e-05 prot_Q5FVE4 + pmet_HMR_0309 → ATP + CoA + henicosanoic acid in the cytosol. (No4), encoded by ACSBG2.
- 4.6296e-05 prot_O14975 + pmet_HMR_0309 → ATP + CoA + henicosanoic acid in the cytosol. (No5), encoded by SLC27A2.
- 4.6296e-05 prot_P33121 + pmet_HMR_0309 → ATP + CoA + henicosanoic acid in the cytosol. (No6), encoded by ACSL1.
- 4.6296e-05 prot_Q9UKU0 + pmet_HMR_0309 → ATP + CoA + henicosanoic acid in the cytosol. (No7), encoded by ACSL6.
- 4.6296e-05 prot_Q9ULC5 + pmet_HMR_0309 → ATP + CoA + henicosanoic acid in the cytosol. (No8), encoded by ACSL5.
- 4.6296e-05 prot_A0A087WXM9 + pmet_HMR_0309 → ATP + CoA + henicosanoic acid in the cytosol. (No9), encoded by MEIKIN.
- AMP + docosanoyl-CoA + PPi → pmet_HMR_0313 in the cytosol. (arm), encoded by ACSL4 or ACSBG1 or ACSL3 or ACSBG2 or SLC27A2 or ACSL1 or ACSL6 or ACSL5 or MEIKIN.
- 4.6296e-05 prot_O60488 + pmet_HMR_0313 → ATP + behenic acid + CoA in the cytosol. (No1), encoded by ACSL4.
- ATP + behenic acid + CoA → pmet_HMR_0313_REV in the cytosol. (reversible) (arm), encoded by ACSL4 or ACSBG1 or ACSL3 or ACSBG2 or SLC27A2 or ACSL1 or ACSL6 or ACSL5 or MEIKIN.
- 4.6296e-05 prot_O60488 + pmet_HMR_0313_REV → AMP + docosanoyl-CoA + PPi in the cytosol. (reversible) (No1), encoded by ACSL4.
- 4.6296e-05 prot_Q96GR2 + pmet_HMR_0313_REV → AMP + docosanoyl-CoA + PPi in the cytosol. (reversible) (No2), encoded by ACSBG1.
- 4.6296e-05 prot_O95573 + pmet_HMR_0313_REV → AMP + docosanoyl-CoA + PPi in the cytosol. (reversible) (No3), encoded by ACSL3.
- 4.6296e-05 prot_Q5FVE4 + pmet_HMR_0313_REV → AMP + docosanoyl-CoA + PPi in the cytosol. (reversible) (No4), encoded by ACSBG2.
- 4.6296e-05 prot_O14975 + pmet_HMR_0313_REV → AMP + docosanoyl-CoA + PPi in the cytosol. (reversible) (No5), encoded by SLC27A2.
- 4.6296e-05 prot_P33121 + pmet_HMR_0313_REV → AMP + docosanoyl-CoA + PPi in the cytosol. (reversible) (No6), encoded by ACSL1.
- 4.6296e-05 prot_Q9UKU0 + pmet_HMR_0313_REV → AMP + docosanoyl-CoA + PPi in the cytosol. (reversible) (No7), encoded by ACSL6.
- 4.6296e-05 prot_Q9ULC5 + pmet_HMR_0313_REV → AMP + docosanoyl-CoA + PPi in the cytosol. (reversible) (No8), encoded by ACSL5.
- 4.6296e-05 prot_A0A087WXM9 + pmet_HMR_0313_REV → AMP + docosanoyl-CoA + PPi in the cytosol. (reversible) (No9), encoded by MEIKIN.
- 4.6296e-05 prot_Q96GR2 + pmet_HMR_0313 → ATP + behenic acid + CoA in the cytosol. (No2), encoded by ACSBG1.
- 4.6296e-05 prot_O95573 + pmet_HMR_0313 → ATP + behenic acid + CoA in the cytosol. (No3), encoded by ACSL3.
- 4.6296e-05 prot_Q5FVE4 + pmet_HMR_0313 → ATP + behenic acid + CoA in the cytosol. (No4), encoded by ACSBG2.
- 4.6296e-05 prot_O14975 + pmet_HMR_0313 → ATP + behenic acid + CoA in the cytosol. (No5), encoded by SLC27A2.
- 4.6296e-05 prot_P33121 + pmet_HMR_0313 → ATP + behenic acid + CoA in the cytosol. (No6), encoded by ACSL1.
- 4.6296e-05 prot_Q9UKU0 + pmet_HMR_0313 → ATP + behenic acid + CoA in the cytosol. (No7), encoded by ACSL6.
- 4.6296e-05 prot_Q9ULC5 + pmet_HMR_0313 → ATP + behenic acid + CoA in the cytosol. (No8), encoded by ACSL5.
- 4.6296e-05 prot_A0A087WXM9 + pmet_HMR_0313 → ATP + behenic acid + CoA in the cytosol. (No9), encoded by MEIKIN.
- (13Z)-docosenoyl-CoA + AMP + PPi → pmet_HMR_0319 in the cytosol. (arm), encoded by ACSL4 or ACSBG1 or ACSL3 or ACSBG2 or SLC27A2 or ACSL1 or ACSL6 or ACSL5 or MEIKIN.
- 4.6296e-05 prot_O60488 + pmet_HMR_0319 → ATP + cis-erucic acid + CoA in the cytosol. (No1), encoded by ACSL4.
- ATP + cis-erucic acid + CoA → pmet_HMR_0319_REV in the cytosol. (reversible) (arm), encoded by ACSL4 or ACSBG1 or ACSL3 or ACSBG2 or SLC27A2 or ACSL1 or ACSL6 or ACSL5 or MEIKIN.
- 4.6296e-05 prot_O60488 + pmet_HMR_0319_REV → (13Z)-docosenoyl-CoA + AMP + PPi in the cytosol. (reversible) (No1), encoded by ACSL4.
- 4.6296e-05 prot_Q96GR2 + pmet_HMR_0319_REV → (13Z)-docosenoyl-CoA + AMP + PPi in the cytosol. (reversible) (No2), encoded by ACSBG1.
- 4.6296e-05 prot_O95573 + pmet_HMR_0319_REV → (13Z)-docosenoyl-CoA + AMP + PPi in the cytosol. (reversible) (No3), encoded by ACSL3.
- 4.6296e-05 prot_Q5FVE4 + pmet_HMR_0319_REV → (13Z)-docosenoyl-CoA + AMP + PPi in the cytosol. (reversible) (No4), encoded by ACSBG2.
- 4.6296e-05 prot_O14975 + pmet_HMR_0319_REV → (13Z)-docosenoyl-CoA + AMP + PPi in the cytosol. (reversible) (No5), encoded by SLC27A2.
- 4.6296e-05 prot_P33121 + pmet_HMR_0319_REV → (13Z)-docosenoyl-CoA + AMP + PPi in the cytosol. (reversible) (No6), encoded by ACSL1.
- 4.6296e-05 prot_Q9UKU0 + pmet_HMR_0319_REV → (13Z)-docosenoyl-CoA + AMP + PPi in the cytosol. (reversible) (No7), encoded by ACSL6.
- 4.6296e-05 prot_Q9ULC5 + pmet_HMR_0319_REV → (13Z)-docosenoyl-CoA + AMP + PPi in the cytosol. (reversible) (No8), encoded by ACSL5.
- 4.6296e-05 prot_A0A087WXM9 + pmet_HMR_0319_REV → (13Z)-docosenoyl-CoA + AMP + PPi in the cytosol. (reversible) (No9), encoded by MEIKIN.
- 4.6296e-05 prot_Q96GR2 + pmet_HMR_0319 → ATP + cis-erucic acid + CoA in the cytosol. (No2), encoded by ACSBG1.
- 4.6296e-05 prot_O95573 + pmet_HMR_0319 → ATP + cis-erucic acid + CoA in the cytosol. (No3), encoded by ACSL3.
- 4.6296e-05 prot_Q5FVE4 + pmet_HMR_0319 → ATP + cis-erucic acid + CoA in the cytosol. (No4), encoded by ACSBG2.
- 4.6296e-05 prot_O14975 + pmet_HMR_0319 → ATP + cis-erucic acid + CoA in the cytosol. (No5), encoded by SLC27A2.
- 4.6296e-05 prot_P33121 + pmet_HMR_0319 → ATP + cis-erucic acid + CoA in the cytosol. (No6), encoded by ACSL1.
- 4.6296e-05 prot_Q9UKU0 + pmet_HMR_0319 → ATP + cis-erucic acid + CoA in the cytosol. (No7), encoded by ACSL6.
- 4.6296e-05 prot_Q9ULC5 + pmet_HMR_0319 → ATP + cis-erucic acid + CoA in the cytosol. (No8), encoded by ACSL5.
- 4.6296e-05 prot_A0A087WXM9 + pmet_HMR_0319 → ATP + cis-erucic acid + CoA in the cytosol. (No9), encoded by MEIKIN.
- (11Z)-docosenoyl-CoA + AMP + PPi → pmet_HMR_0323 in the cytosol. (arm), encoded by ACSL4 or ACSBG1 or ACSL3 or ACSBG2 or SLC27A2 or ACSL1 or ACSL6 or ACSL5 or MEIKIN.
- 4.6296e-05 prot_O60488 + pmet_HMR_0323 → ATP + cis-cetoleic acid + CoA in the cytosol. (No1), encoded by ACSL4.
- ATP + cis-cetoleic acid + CoA → pmet_HMR_0323_REV in the cytosol. (reversible) (arm), encoded by ACSL4 or ACSBG1 or ACSL3 or ACSBG2 or SLC27A2 or ACSL1 or ACSL6 or ACSL5 or MEIKIN.
- 4.6296e-05 prot_O60488 + pmet_HMR_0323_REV → (11Z)-docosenoyl-CoA + AMP + PPi in the cytosol. (reversible) (No1), encoded by ACSL4.
- 4.6296e-05 prot_Q96GR2 + pmet_HMR_0323_REV → (11Z)-docosenoyl-CoA + AMP + PPi in the cytosol. (reversible) (No2), encoded by ACSBG1.
- 4.6296e-05 prot_O95573 + pmet_HMR_0323_REV → (11Z)-docosenoyl-CoA + AMP + PPi in the cytosol. (reversible) (No3), encoded by ACSL3.
- 4.6296e-05 prot_Q5FVE4 + pmet_HMR_0323_REV → (11Z)-docosenoyl-CoA + AMP + PPi in the cytosol. (reversible) (No4), encoded by ACSBG2.
- 4.6296e-05 prot_O14975 + pmet_HMR_0323_REV → (11Z)-docosenoyl-CoA + AMP + PPi in the cytosol. (reversible) (No5), encoded by SLC27A2.
- 4.6296e-05 prot_P33121 + pmet_HMR_0323_REV → (11Z)-docosenoyl-CoA + AMP + PPi in the cytosol. (reversible) (No6), encoded by ACSL1.
- 4.6296e-05 prot_Q9UKU0 + pmet_HMR_0323_REV → (11Z)-docosenoyl-CoA + AMP + PPi in the cytosol. (reversible) (No7), encoded by ACSL6.
- 4.6296e-05 prot_Q9ULC5 + pmet_HMR_0323_REV → (11Z)-docosenoyl-CoA + AMP + PPi in the cytosol. (reversible) (No8), encoded by ACSL5.
- 4.6296e-05 prot_A0A087WXM9 + pmet_HMR_0323_REV → (11Z)-docosenoyl-CoA + AMP + PPi in the cytosol. (reversible) (No9), encoded by MEIKIN.
- 4.6296e-05 prot_Q96GR2 + pmet_HMR_0323 → ATP + cis-cetoleic acid + CoA in the cytosol. (No2), encoded by ACSBG1.
- 4.6296e-05 prot_O95573 + pmet_HMR_0323 → ATP + cis-cetoleic acid + CoA in the cytosol. (No3), encoded by ACSL3.
- 4.6296e-05 prot_Q5FVE4 + pmet_HMR_0323 → ATP + cis-cetoleic acid + CoA in the cytosol. (No4), encoded by ACSBG2.
- 4.6296e-05 prot_O14975 + pmet_HMR_0323 → ATP + cis-cetoleic acid + CoA in the cytosol. (No5), encoded by SLC27A2.
- 4.6296e-05 prot_P33121 + pmet_HMR_0323 → ATP + cis-cetoleic acid + CoA in the cytosol. (No6), encoded by ACSL1.
- 4.6296e-05 prot_Q9UKU0 + pmet_HMR_0323 → ATP + cis-cetoleic acid + CoA in the cytosol. (No7), encoded by ACSL6.
- 4.6296e-05 prot_Q9ULC5 + pmet_HMR_0323 → ATP + cis-cetoleic acid + CoA in the cytosol. (No8), encoded by ACSL5.
- 4.6296e-05 prot_A0A087WXM9 + pmet_HMR_0323 → ATP + cis-cetoleic acid + CoA in the cytosol. (No9), encoded by MEIKIN.
- AMP + PPi + tricosanoyl-CoA → pmet_HMR_0327 in the cytosol. (arm), encoded by ACSL4 or ACSBG1 or ACSL3 or ACSBG2 or SLC27A2 or ACSL1 or ACSL6 or ACSL5 or MEIKIN.
- 4.6296e-05 prot_O60488 + pmet_HMR_0327 → ATP + CoA + tricosanoic acid in the cytosol. (No1), encoded by ACSL4.
- ATP + CoA + tricosanoic acid → pmet_HMR_0327_REV in the cytosol. (reversible) (arm), encoded by ACSL4 or ACSBG1 or ACSL3 or ACSBG2 or SLC27A2 or ACSL1 or ACSL6 or ACSL5 or MEIKIN.
- 4.6296e-05 prot_O60488 + pmet_HMR_0327_REV → AMP + PPi + tricosanoyl-CoA in the cytosol. (reversible) (No1), encoded by ACSL4.
- 4.6296e-05 prot_Q96GR2 + pmet_HMR_0327_REV → AMP + PPi + tricosanoyl-CoA in the cytosol. (reversible) (No2), encoded by ACSBG1.
- 4.6296e-05 prot_O95573 + pmet_HMR_0327_REV → AMP + PPi + tricosanoyl-CoA in the cytosol. (reversible) (No3), encoded by ACSL3.
- 4.6296e-05 prot_Q5FVE4 + pmet_HMR_0327_REV → AMP + PPi + tricosanoyl-CoA in the cytosol. (reversible) (No4), encoded by ACSBG2.
- 4.6296e-05 prot_O14975 + pmet_HMR_0327_REV → AMP + PPi + tricosanoyl-CoA in the cytosol. (reversible) (No5), encoded by SLC27A2.
- 4.6296e-05 prot_P33121 + pmet_HMR_0327_REV → AMP + PPi + tricosanoyl-CoA in the cytosol. (reversible) (No6), encoded by ACSL1.
- 4.6296e-05 prot_Q9UKU0 + pmet_HMR_0327_REV → AMP + PPi + tricosanoyl-CoA in the cytosol. (reversible) (No7), encoded by ACSL6.
- 4.6296e-05 prot_Q9ULC5 + pmet_HMR_0327_REV → AMP + PPi + tricosanoyl-CoA in the cytosol. (reversible) (No8), encoded by ACSL5.
- 4.6296e-05 prot_A0A087WXM9 + pmet_HMR_0327_REV → AMP + PPi + tricosanoyl-CoA in the cytosol. (reversible) (No9), encoded by MEIKIN.
- 4.6296e-05 prot_Q96GR2 + pmet_HMR_0327 → ATP + CoA + tricosanoic acid in the cytosol. (No2), encoded by ACSBG1.
- 4.6296e-05 prot_O95573 + pmet_HMR_0327 → ATP + CoA + tricosanoic acid in the cytosol. (No3), encoded by ACSL3.
- 4.6296e-05 prot_Q5FVE4 + pmet_HMR_0327 → ATP + CoA + tricosanoic acid in the cytosol. (No4), encoded by ACSBG2.
- 4.6296e-05 prot_O14975 + pmet_HMR_0327 → ATP + CoA + tricosanoic acid in the cytosol. (No5), encoded by SLC27A2.
- 4.6296e-05 prot_P33121 + pmet_HMR_0327 → ATP + CoA + tricosanoic acid in the cytosol. (No6), encoded by ACSL1.
- 4.6296e-05 prot_Q9UKU0 + pmet_HMR_0327 → ATP + CoA + tricosanoic acid in the cytosol. (No7), encoded by ACSL6.
- 4.6296e-05 prot_Q9ULC5 + pmet_HMR_0327 → ATP + CoA + tricosanoic acid in the cytosol. (No8), encoded by ACSL5.
- 4.6296e-05 prot_A0A087WXM9 + pmet_HMR_0327 → ATP + CoA + tricosanoic acid in the cytosol. (No9), encoded by MEIKIN.
- AMP + PPi + tetracosanoyl-CoA → pmet_HMR_0331 in the cytosol. (arm), encoded by ACSL4 or ACSBG1 or ACSL3 or ACSBG2 or SLC27A2 or ACSL1 or ACSL6 or ACSL5 or MEIKIN.
- 4.6296e-05 prot_O60488 + pmet_HMR_0331 → ATP + CoA + lignocerate in the cytosol. (No1), encoded by ACSL4.
- ATP + CoA + lignocerate → pmet_HMR_0331_REV in the cytosol. (reversible) (arm), encoded by ACSL4 or ACSBG1 or ACSL3 or ACSBG2 or SLC27A2 or ACSL1 or ACSL6 or ACSL5 or MEIKIN.
- 4.6296e-05 prot_O60488 + pmet_HMR_0331_REV → AMP + PPi + tetracosanoyl-CoA in the cytosol. (reversible) (No1), encoded by ACSL4.
- 4.6296e-05 prot_Q96GR2 + pmet_HMR_0331_REV → AMP + PPi + tetracosanoyl-CoA in the cytosol. (reversible) (No2), encoded by ACSBG1.
- 4.6296e-05 prot_O95573 + pmet_HMR_0331_REV → AMP + PPi + tetracosanoyl-CoA in the cytosol. (reversible) (No3), encoded by ACSL3.
- 4.6296e-05 prot_Q5FVE4 + pmet_HMR_0331_REV → AMP + PPi + tetracosanoyl-CoA in the cytosol. (reversible) (No4), encoded by ACSBG2.
- 4.6296e-05 prot_O14975 + pmet_HMR_0331_REV → AMP + PPi + tetracosanoyl-CoA in the cytosol. (reversible) (No5), encoded by SLC27A2.
- 4.6296e-05 prot_P33121 + pmet_HMR_0331_REV → AMP + PPi + tetracosanoyl-CoA in the cytosol. (reversible) (No6), encoded by ACSL1.
- 4.6296e-05 prot_Q9UKU0 + pmet_HMR_0331_REV → AMP + PPi + tetracosanoyl-CoA in the cytosol. (reversible) (No7), encoded by ACSL6.
- 4.6296e-05 prot_Q9ULC5 + pmet_HMR_0331_REV → AMP + PPi + tetracosanoyl-CoA in the cytosol. (reversible) (No8), encoded by ACSL5.
- 4.6296e-05 prot_A0A087WXM9 + pmet_HMR_0331_REV → AMP + PPi + tetracosanoyl-CoA in the cytosol. (reversible) (No9), encoded by MEIKIN.
- 4.6296e-05 prot_Q96GR2 + pmet_HMR_0331 → ATP + CoA + lignocerate in the cytosol. (No2), encoded by ACSBG1.
- 4.6296e-05 prot_O95573 + pmet_HMR_0331 → ATP + CoA + lignocerate in the cytosol. (No3), encoded by ACSL3.
- 4.6296e-05 prot_Q5FVE4 + pmet_HMR_0331 → ATP + CoA + lignocerate in the cytosol. (No4), encoded by ACSBG2.
- 4.6296e-05 prot_O14975 + pmet_HMR_0331 → ATP + CoA + lignocerate in the cytosol. (No5), encoded by SLC27A2.
- 4.6296e-05 prot_P33121 + pmet_HMR_0331 → ATP + CoA + lignocerate in the cytosol. (No6), encoded by ACSL1.
- 4.6296e-05 prot_Q9UKU0 + pmet_HMR_0331 → ATP + CoA + lignocerate in the cytosol. (No7), encoded by ACSL6.
- 4.6296e-05 prot_Q9ULC5 + pmet_HMR_0331 → ATP + CoA + lignocerate in the cytosol. (No8), encoded by ACSL5.
- 4.6296e-05 prot_A0A087WXM9 + pmet_HMR_0331 → ATP + CoA + lignocerate in the cytosol. (No9), encoded by MEIKIN.
- (15Z)-tetracosenoyl-CoA + AMP + PPi → pmet_HMR_0337 in the cytosol. (arm), encoded by ACSL4 or ACSBG1 or ACSL3 or ACSBG2 or SLC27A2 or ACSL1 or ACSL6 or ACSL5 or MEIKIN.
- 4.6296e-05 prot_O60488 + pmet_HMR_0337 → ATP + CoA + nervonic acid in the cytosol. (No1), encoded by ACSL4.
- ATP + CoA + nervonic acid → pmet_HMR_0337_REV in the cytosol. (reversible) (arm), encoded by ACSL4 or ACSBG1 or ACSL3 or ACSBG2 or SLC27A2 or ACSL1 or ACSL6 or ACSL5 or MEIKIN.
- 4.6296e-05 prot_O60488 + pmet_HMR_0337_REV → (15Z)-tetracosenoyl-CoA + AMP + PPi in the cytosol. (reversible) (No1), encoded by ACSL4.
- 4.6296e-05 prot_Q96GR2 + pmet_HMR_0337_REV → (15Z)-tetracosenoyl-CoA + AMP + PPi in the cytosol. (reversible) (No2), encoded by ACSBG1.
- 4.6296e-05 prot_O95573 + pmet_HMR_0337_REV → (15Z)-tetracosenoyl-CoA + AMP + PPi in the cytosol. (reversible) (No3), encoded by ACSL3.
- 4.6296e-05 prot_Q5FVE4 + pmet_HMR_0337_REV → (15Z)-tetracosenoyl-CoA + AMP + PPi in the cytosol. (reversible) (No4), encoded by ACSBG2.
- 4.6296e-05 prot_O14975 + pmet_HMR_0337_REV → (15Z)-tetracosenoyl-CoA + AMP + PPi in the cytosol. (reversible) (No5), encoded by SLC27A2.
- 4.6296e-05 prot_P33121 + pmet_HMR_0337_REV → (15Z)-tetracosenoyl-CoA + AMP + PPi in the cytosol. (reversible) (No6), encoded by ACSL1.
- 4.6296e-05 prot_Q9UKU0 + pmet_HMR_0337_REV → (15Z)-tetracosenoyl-CoA + AMP + PPi in the cytosol. (reversible) (No7), encoded by ACSL6.
- 4.6296e-05 prot_Q9ULC5 + pmet_HMR_0337_REV → (15Z)-tetracosenoyl-CoA + AMP + PPi in the cytosol. (reversible) (No8), encoded by ACSL5.
- 4.6296e-05 prot_A0A087WXM9 + pmet_HMR_0337_REV → (15Z)-tetracosenoyl-CoA + AMP + PPi in the cytosol. (reversible) (No9), encoded by MEIKIN.
- 4.6296e-05 prot_Q96GR2 + pmet_HMR_0337 → ATP + CoA + nervonic acid in the cytosol. (No2), encoded by ACSBG1.
- 4.6296e-05 prot_O95573 + pmet_HMR_0337 → ATP + CoA + nervonic acid in the cytosol. (No3), encoded by ACSL3.
- 4.6296e-05 prot_Q5FVE4 + pmet_HMR_0337 → ATP + CoA + nervonic acid in the cytosol. (No4), encoded by ACSBG2.
- 4.6296e-05 prot_O14975 + pmet_HMR_0337 → ATP + CoA + nervonic acid in the cytosol. (No5), encoded by SLC27A2.
- 4.6296e-05 prot_P33121 + pmet_HMR_0337 → ATP + CoA + nervonic acid in the cytosol. (No6), encoded by ACSL1.
- 4.6296e-05 prot_Q9UKU0 + pmet_HMR_0337 → ATP + CoA + nervonic acid in the cytosol. (No7), encoded by ACSL6.
- 4.6296e-05 prot_Q9ULC5 + pmet_HMR_0337 → ATP + CoA + nervonic acid in the cytosol. (No8), encoded by ACSL5.
- 4.6296e-05 prot_A0A087WXM9 + pmet_HMR_0337 → ATP + CoA + nervonic acid in the cytosol. (No9), encoded by MEIKIN.
- AMP + hexacosanoyl-CoA + PPi → pmet_HMR_0341 in the cytosol. (arm), encoded by ACSL4 or ACSBG1 or ACSL3 or ACSBG2 or SLC27A2 or ACSL1 or ACSL6 or ACSL5 or MEIKIN.
- 4.6296e-05 prot_O60488 + pmet_HMR_0341 → ATP + cerotic acid + CoA in the cytosol. (No1), encoded by ACSL4.
- ATP + cerotic acid + CoA → pmet_HMR_0341_REV in the cytosol. (reversible) (arm), encoded by ACSL4 or ACSBG1 or ACSL3 or ACSBG2 or SLC27A2 or ACSL1 or ACSL6 or ACSL5 or MEIKIN.
- 4.6296e-05 prot_O60488 + pmet_HMR_0341_REV → AMP + hexacosanoyl-CoA + PPi in the cytosol. (reversible) (No1), encoded by ACSL4.
- 4.6296e-05 prot_Q96GR2 + pmet_HMR_0341_REV → AMP + hexacosanoyl-CoA + PPi in the cytosol. (reversible) (No2), encoded by ACSBG1.
- 4.6296e-05 prot_O95573 + pmet_HMR_0341_REV → AMP + hexacosanoyl-CoA + PPi in the cytosol. (reversible) (No3), encoded by ACSL3.
- 4.6296e-05 prot_Q5FVE4 + pmet_HMR_0341_REV → AMP + hexacosanoyl-CoA + PPi in the cytosol. (reversible) (No4), encoded by ACSBG2.
- 4.6296e-05 prot_O14975 + pmet_HMR_0341_REV → AMP + hexacosanoyl-CoA + PPi in the cytosol. (reversible) (No5), encoded by SLC27A2.